KBase model GCF_000027145.1: Histidine metabolism
Organism: Listeria seeligeri serovar 1/2b str. SLCC3954
10 reactions and 11 genes.
The model file names no subsystems; reactions are grouped by the subsystem or pathway that their identifiers have in BiGG, VMH, KEGG or MetaCyc, so a group may be only a fragment of its pathway.

reaction | equation | compartment | EC | gene rule | PMID
5-Amino-2-oxopentanoate:2-oxoglutarate aminotransferase | 2-Oxoglutarate + L-histidinol-phosphate <=> L-Glutamate + imidazole acetol-phosphate | cytosol | 2.6.1.9 | hisC | -
1-(5-phospho-D-ribosyl)-ATP:diphosphate phospho-alpha-D-ribosyl-transferase | ATP + PRPP => PPi + H+ + Phosphoribosyl-ATP | cytosol | 2.4.2.17 | hisG or LSE_RS02400 | -
Phosphoribosyl-ATP pyrophosphohydrolase | H2O + Phosphoribosyl-ATP => PPi + 2 H+ + Phosphoribosyl-AMP | cytosol | 3.6.1.31 | hisE and hisI | -
1-(5-phospho-D-ribosyl)-AMP 1,6-hydrolase | H2O + Phosphoribosyl-AMP <=> phosphoribosylformiminoaicar-phosphate | cytosol | 3.5.4.19 | hisE and hisI | -
N-(5'-Phospho-D-ribosylformimino)-5-amino-1- (5''-phospho-D-ribosyl)-4-imidazolecarboxamide ketol-isomerase | H+ + phosphoribosylformiminoaicar-phosphate <=> phosphoribulosylformimino-AICAR-phosphate | cytosol | 5.3.1.16 | hisA | -
Imidazole-glycerol-3-phosphate synthase | L-Glutamine + phosphoribulosylformimino-AICAR-phosphate => L-Glutamate + 2 H+ + D-erythro-imidazol-glycerol-phosphate + AICAR | cytosol | 2.4.2.-, 4.1.3.-, 4.3.2.10 | hisH and hisF | -
D-erythro-1-(Imidazol-4-yl)glycerol 3-phosphate hydro-lyase | D-erythro-imidazol-glycerol-phosphate => H2O + imidazole acetol-phosphate | cytosol | 4.2.1.19 | hisB | -
L-Histidinol-phosphate phosphohydrolase | H2O + L-histidinol-phosphate => Phosphate + L-Histidinol | cytosol | 3.1.3.15 | hisJ | -
L-Histidinol:NAD+ oxidoreductase | NAD + L-Histidinol <=> NADH + H+ + L-Histidinal | cytosol | 1.1.1.23 | hisD | -
L-Histidinal:NAD+ oxidoreductase | H2O + NAD + L-Histidinal => NADH + 2 H+ + L-Histidine | cytosol | 1.1.1.23 | hisD | -